Pathway: Streptomycin biosynthesis - Entomomonas sp. E2T0
KEGG pathway ento00521
Organism: Entomomonas sp. E2T0 (Prokaryotes > Bacteria > other Gammaproteobacteria > Entomomonas)
Projected from a reference pathway through KEGG orthologs, so not all of it need apply to this organism.
Only part of this genome's gene assignments is listed here.
Class: Metabolism > Biosynthesis of other secondary metabolites

Streptomycin is an aminocyclitol-aminoglycoside antibiotic produced by Streptomyces griseus. Streptomycin consists of aminocyclitol (streptidine), 6-deoxyhexose (streptose), and N-methyl-L-glucosamine moieties, which are formed by independent biosynthetic pathways. All of the moieties are derived from D-glucose. The streptidine moiety is synthesized via myo-inositol, which is then oxidized at C-1 and transaminated to give scyllo-inosamine. After phosphorylation, the compound is transamidinated by arginine. The same procedure is repeated at the C-3 position. The streptose moiety is made from D-glucose via a dTDP-glucose pathway. The exact biosynthetic route for the N-methyl-L-glucosamine moiety is unknown, though the biosynthetic gene cluster have been proposed.

dTDP-L-Rha biosynthesis, Glc-1P => dTDP-L-Rha (module M00793, complete in this genome)
(1) D-Glucose 1-phosphate => dTDP-glucose. dTTP + D-Glucose 1-phosphate <=> Diphosphate + dTDP-glucose (R02328, EC 2.7.7.24). Catalysed by glucose-1-phosphate thymidylyltransferase: rfbA (MTZ49_08320).
(2) dTDP-glucose => dTDP-4-oxo-6-deoxy-D-glucose. dTDP-glucose <=> dTDP-4-oxo-6-deoxy-D-glucose + H2O (R06513, EC 4.2.1.46). Catalysed by dTDP-glucose 4,6-dehydratase: rfbB (MTZ49_11615).
(3) dTDP-4-oxo-6-deoxy-D-glucose <=> dTDP-4-dehydro-beta-L-rhamnose (R06514, EC 5.1.3.13). Catalysed by dTDP-4-dehydrorhamnose 3,5-epimerase: rfbC (MTZ49_11625).
(4) dTDP-4-dehydro-beta-L-rhamnose => dTDP-L-rhamnose. Reaction R02777.

Modules complete in this genome
* dTDP-L-Rha biosynthesis, Glc-1P => dTDP-L-Rha (M00793)
